Organism: Chauna torquata. Proteins placed by automatic annotation (unreviewed entries).

Sub-pathway: (R)-mevalonate from acetyl-CoA
Step 2 of 3: hydroxymethylglutaryl-CoA synthase (EC 2.3.3.10). Genes: Hmgcs1 (CHATOR_R13491, A0A7L0JXP8), Hmgcs2 (CHATOR_R08954, A0A7L0K7G0)
  acetoacetyl-CoA + acetyl-CoA + H2O = (3S)-3-hydroxy-3-methylglutaryl-CoA + CoA + H(+) [RHEA:10188]
Step 3 of 3: hydroxymethylglutaryl-CoA reductase (NADPH) (EC 1.1.1.34). Genes: Hmgcr (CHATOR_R09883, A0A7L0JN93)
  (R)-mevalonate + 2 NADP(+) + CoA = (3S)-3-hydroxy-3-methylglutaryl-CoA + 2 NADPH + 2 H(+) [RHEA:15989]

Pathway: (R)-mevalonate biosynthesis (metabolic intermediate biosynthesis) in Chauna torquata.
